Starch and sucrose metabolism in Streptococcus mutans ERR2221174
Subsystem of AGORA2 Streptococcus mutans ERR2221174, a genome-scale metabolic model of Streptococcus mutans ERR2221174, version 2.01. It holds 18 reactions and 8 genes.

1. Amylomaltase (maltotriose) (AMALT1), EC 2.4.1.25
   Maltose + maltotriose => D-glucose + Maltotetraose  (cytosol)
   Genes: ERR2221174.contigs.RAST.CDS.1921

2. beta-glucosidase (methyl-alpha-D-glucoside) (MADGBG), EC 3.2.1.21
   H2O + alpha-Methyl-D-glucoside <=> D-glucose + methanol  (cytosol)
   Genes: ERR2221174.contigs.RAST.CDS.1015

3. beta-glucosidase (MBDGBG), EC 3.2.1.21
   H2O + beta-Methylglucoside <=> D-glucose + methanol  (cytosol)
   Genes: ERR2221174.contigs.RAST.CDS.1015

4. Amylomaltase (maltotetraose) (AMALT2), EC 2.4.1.25
   Maltose + Maltotetraose => D-glucose + maltopentaose  (cytosol)
   Genes: ERR2221174.contigs.RAST.CDS.1921

5. Amylomaltase (maltopentaose) (AMALT3), EC 2.4.1.25
   Maltose + maltopentaose => D-glucose + Maltohexaose  (cytosol)
   Genes: ERR2221174.contigs.RAST.CDS.1921

6. Amylomaltase (maltohexaose) (AMALT4), EC 2.4.1.25
   Maltose + Maltohexaose => D-glucose + maltoheptaose  (cytosol)
   Genes: ERR2221174.contigs.RAST.CDS.1921

7. Maltodextrin phosphorylase (maltoheptaose) (MLTP3), EC 2.4.1.1
   maltoheptaose + phosphate <=> D-Glucose 1-phosphate + Maltohexaose  (cytosol)
   Genes: ERR2221174.contigs.RAST.CDS.1920

8. Maltodextrin phosphorylase (maltopentaose) (MLTP1), EC 2.4.1.1
   maltopentaose + phosphate <=> D-Glucose 1-phosphate + Maltotetraose  (cytosol)
   Genes: ERR2221174.contigs.RAST.CDS.1920

9. Maltodextrin phosphorylase (maltohexaose) (MLTP2), EC 2.4.1.1
   Maltohexaose + phosphate <=> D-Glucose 1-phosphate + maltopentaose  (cytosol)
   Genes: ERR2221174.contigs.RAST.CDS.1920

10. Alpha-Amylase, Extracellular (Strch1 -> Strch2) (AMY1e)
   8 H2O + starch, structure 1 (1,6-{7[1,4-Glc], 4[1,4-Glc]}) => 8 D-glucose + starch, structure 2 (1,6-{2[1,4-Glc], [1,4-Glc]})  (extracellular space)

11. Oligo-1, 6-Glucosidase (Strch2 ->Strch3), Extracellular (O16G2e)
   H2O + starch, structure 2 (1,6-{2[1,4-Glc], [1,4-Glc]}) => D-glucose + Maltose  (extracellular space)

12. 1,4-beta-D-Glucan glucohydrolase (BGLA), EC 3.2.1.21
   cellobiose + H2O => 2 D-glucose  (cytosol)
   Genes: ERR2221174.contigs.RAST.CDS.1015

13. beta-fructofuranosidase (FFSD), EC 3.2.1.26
   H2O + Sucrose 6-phosphate => D-Fructose + D-Glucose 6-phosphate  (cytosol)
   Genes: ERR2221174.contigs.RAST.CDS.796

14. glycogen synthase (ADPGlc) (GLCS1), EC 2.4.1.21
   ADP alpha-D-glucoside(2-) => ADP + Glycogen + H+  (cytosol)
   Genes: ERR2221174.contigs.RAST.CDS.1895

15. glycogen phosphorylase (GLCP)
   Glycogen + phosphate => D-Glucose 1-phosphate  (cytosol)
   Genes: ERR2221174.contigs.RAST.CDS.1920 or ERR2221174.contigs.RAST.CDS.1894

16. Alpha-Glucosidase (MALT), EC 3.2.1.20
   H2O + Maltose => 2 D-glucose  (cytosol)
   Genes: ERR2221174.contigs.RAST.CDS.818

17. maltose-6-phosphate hydrolase (MALT6PH), EC 3.2.1.122
   H2O + Maltose 6-phosphate => D-Glucose 6-phosphate + D-glucose  (cytosol)

18. trehalose-6-phosphate hydrolase (TRE6PH), EC 3.2.1.93
   H2O + alpha,alpha-Trehalose 6-phosphate => D-Glucose 6-phosphate + D-glucose  (cytosol)
   Genes: ERR2221174.contigs.RAST.CDS.1410